EMBL GEMs Desulfotomaculum acetoxidans DSM 771: Riboflavin metabolism
Organism: Desulfotomaculum acetoxidans DSM 771
3 reactions and 3 genes.
The model file names no subsystems; reactions are grouped by the subsystem or pathway that their identifiers have in BiGG, VMH, KEGG or MetaCyc, so a group may be only a fragment of its pathway.

reaction | equation | compartment | EC | gene rule | PMID
ACP1 FMN | FMN + H2O → Phosphate + Riboflavin | cytosol | 3.1.3.2 | WP_015756956.1 | -
GTP cyclohydrolase II | GTP + 3 H2O → Formate + 2 H+ + Diphosphate + 2 5 Diamino 6 hydroxy 4 5 phosphoribosylamino pyrimidine | cytosol | - | WP_087943742.1 | -
Diaminohydroxyphosphoribosylaminopyrimidine deaminase | H+ + H2O + 2 5 Diamino 6 hydroxy 4 5 phosphoribosylamino pyrimidine → 5-Amino-6-(5'-phosphoribosylamino)uracil + Ammonium | cytosol | - | WP_015757814.1 | -